A KEGG organism pathway
Organism: Paenibacillus hexagrammi (Prokaryotes > Bacteria > Bacilli > Paenibacillus)
The steps and any description are KEGG's general ones. This genome's genes are matched to them by orthology.
Only part of this genome's gene assignments is listed here.

[Reactions]
- 5-Oxoproline => L-Glutamate. ATP + 5-Oxoproline + 2 H2O <=> ADP + Orthophosphate + L-Glutamate (R00251, EC 3.5.2.9). Catalysed by 5-oxoprolinase (ATP-hydrolysing) subunit A: L0M14_04405.
- Glutathione => Glutathione disulfide. Hydrogen peroxide + 2 Glutathione <=> Glutathione disulfide + 2 H2O (R00274, EC 1.11.1.9). Catalysed by glutathione peroxidase: L0M14_12900.
- NADP+ => NADPH. 6-Phospho-D-gluconate + NADP+ <=> D-Ribulose 5-phosphate + CO2 + NADPH + H+ (R01528, EC 1.1.1.44). Catalysed by 6-phosphogluconate dehydrogenase: gndA (L0M14_08975).
- Putrescine => Spermidine. S-Adenosylmethioninamine + Putrescine <=> 5'-Methylthioadenosine + Spermidine (R01920, EC 2.5.1.16). Catalysed by spermidine synthase: speE (L0M14_29850).
- Cadaverine => Aminopropylcadaverine. S-Adenosylmethioninamine + Cadaverine <=> 5'-Methylthioadenosine + Aminopropylcadaverine (R08359, EC 2.5.1.16). Catalysed by spermidine synthase: speE.

Name of this pathway: Glutathione metabolism - Paenibacillus hexagrammi
KEGG pathway phex00480
Class: Metabolism > Metabolism of other amino acids
